MapMan bin: Protein homeostasis > protein repair > protein-L-isoaspartate methyltransferase
Species: Davidia involucrata
Database: MapMan bin assignment (PLAZA 5.0)
Identifier: 19.5.1
Parent bin: Protein homeostasis > protein repair

Genes assigned to this bin (2):
- Dinv38502
- Dinv11128
